One subsystem of EMBL GEMs Congregibacter litoralis KT71, a genome-scale metabolic model of Congregibacter litoralis KT71: 16 reactions and 8 genes.
The model file names no subsystems; reactions are grouped by the subsystem or pathway that their identifiers have in BiGG, VMH, KEGG or MetaCyc, so a group may be only a fragment of its pathway.

- 4-Hydroxybenzaldehyde [extracellular space] <=> 4-Hydroxybenzaldehyde [periplasm]. 4-hydroxybenzaldehyde transport via diffusion (extracellular to periplasm), encoded by WP_008294002.1 or WP_008294655.1.
- Arsenate [extracellular space] <=> Arsenate [periplasm]. Arsenate transporter (extracellular to periplasm), encoded by WP_008294002.1 or WP_008294655.1.
- Benzaldehyde [periplasm] <=> Benzaldehyde [extracellular space]. Benzaldehyde transport via diffusion (Extra-organism to periplasm), encoded by WP_008294002.1 or WP_008294655.1.
- Choline sulfate [extracellular space] <=> Choline sulfate [periplasm]. CHOLS LPAREN ex RPAREN, encoded by WP_008295815.1.
- Fe-enterobactin [extracellular space] + H+ [periplasm] => H+ [cytosol] + Fe-enterobactin [periplasm]. Fe-enterobactin transport via ton system (extracellular), no gene assigned.
- Guanine [extracellular space] <=> Guanine [periplasm]. Guanine transport via diffusion (extracellular to periplasm), encoded by WP_008294002.1 or WP_008294655.1.
- Bicarbonate [extracellular space] <=> Bicarbonate [periplasm]. Bicarbonate transport via diffusion (extracellular to periplasm), no gene assigned.
- 4-Hydroxyphenylacetate [extracellular space] <=> 4-Hydroxyphenylacetate [periplasm]. 4-hydroxyphenylacetate transport via diffusion (extracellular to periplasm), encoded by WP_008296104.1.
- Isobutyrate [extracellular space] <=> Isobutyrate [periplasm]. Isobutyrate transport via diffusion (extracellular to periplasm), encoded by WP_008294002.1 or WP_008294655.1.
- KDO(2)-lipid IV(A) [periplasm] => KDO(2)-lipid IV(A) [extracellular space]. KDO(2)-lipid IV A transport via vector (periplasm to extracellular), no gene assigned.
- H+ [periplasm] + Salmochelin-S4-Fe-III [extracellular space] => H+ [cytosol] + Salmochelin-S4-Fe-III [periplasm]. Salmochelin S4 Fe III transport via ton system extracellular, no gene assigned.
- Toluene [extracellular space] <=> Toluene [periplasm]. Toluene  outer membrane porin transport, encoded by WP_008294002.1 or WP_008294655.1.
- Novobiocin [extracellular space] <=> Novobiocin [periplasm]. Novobiocin transport via diffusion (extracellular to periplasm), spontaneous (no gene).
- H+ [periplasm] + Novobiocin [periplasm] => H+ [cytosol] + Novobiocin [extracellular space]. Novobiocin transport via TolC system, encoded by (WP_008293292.1 and WP_008294933.1 and WP_022960604.1) or (WP_008293292.1 and WP_008294933.1 and WP_023660027.1).
- Rifampin [extracellular space] <=> Rifampin [periplasm]. Rifampin transport via diffusion (extracellular to periplasm), spontaneous (no gene).
- H+ [periplasm] + Rifampin [periplasm] => H+ [cytosol] + Rifampin [extracellular space]. Rifampin transport via TolC system, encoded by (WP_008293292.1 and WP_008294933.1 and WP_022960604.1) or (WP_008293292.1 and WP_008294933.1 and WP_023660027.1).

Genes: WP_008294002.1, WP_008294655.1, WP_008295815.1, WP_008296104.1, WP_008293292.1, WP_008294933.1, WP_022960604.1, WP_023660027.1

Subsystem: Transport, Outer Membrane